MapMan bin: Protein modification > glycosylation > O-linked glycosylation > hydroxyproline O-linked glycosylation > arabinosyltransferase (XEG113)
Species: Erigeron canadensis
Database: MapMan bin assignment (PLAZA 5.0)
Identifier: 18.1.2.1.3
Parent bin: Protein modification > glycosylation > O-linked glycosylation > hydroxyproline O-linked glycosylation

Genes assigned to this bin (1):
- ECA246G1310
